5-phospho-alpha-D-ribose 1-diphosphate biosynthesis in Variovorax gossypii

Class: Metabolic intermediate biosynthesis. Proteins placed by automatic annotation (unreviewed entries).

Sub-pathway: 5-phospho-alpha-D-ribose 1-diphosphate from D-ribose 5-phosphate (route I)
Step 1 of 1: ribose-phosphate diphosphokinase (EC 2.7.6.1). Genes: prs (EJP69_16345, A0A3S0J810)
  D-ribose 5-phosphate + ATP = 5-phospho-alpha-D-ribose 1-diphosphate + AMP + H(+) [RHEA:15609]

Sub-pathway: 5-phospho-alpha-D-ribose 1-diphosphate from D-ribose 5-phosphate (route II)
Step 3 of 3: ribose 1,5-bisphosphate phosphokinase (EC 2.7.4.23). Genes: phnN (EJP69_26570, A0A431TF53)
  alpha-D-ribose 1,5-bisphosphate + ATP = 5-phospho-alpha-D-ribose 1-diphosphate + ADP [RHEA:20109]
